Glycerophospholipid metabolism - Candidatus Gromoviella agglomerans
KEGG pathway gagg00564
Organism: Candidatus Gromoviella agglomerans (Prokaryotes > Bacteria > Alphaproteobacteria > Gromoviella)
The steps and any description are KEGG's general ones. This genome's genes are matched to them by orthology.
Class: Metabolism > Lipid metabolism

Phosphatidylethanolamine (PE) biosynthesis, PA => PS => PE (module M00093, complete in this genome):
1. Phosphatidate => CDP-diacylglycerol. CTP + Phosphatidate <=> Diphosphate + CDP-diacylglycerol (R01799, EC 2.7.7.41). Catalysed by phosphatidate cytidylyltransferase: Gromo_00374.
2. CDP-diacylglycerol => Phosphatidylserine. CDP-diacylglycerol + L-Serine <=> CMP + Phosphatidylserine (R01800, EC 2.7.8.8). Catalysed by CDP-diacylglycerol---serine O-phosphatidyltransferase: Gromo_00426.
3. Phosphatidylserine => Phosphatidylethanolamine. Phosphatidylserine <=> Phosphatidylethanolamine + CO2 (R02055, EC 4.1.1.65). Catalysed by phosphatidylserine decarboxylase: Gromo_00300.

Further reactions:
1-Acyl-sn-glycerol 3-phosphate => Phosphatidate. Phosphatidate + CoA <=> 1-Acyl-sn-glycerol 3-phosphate + Acyl-CoA (R02241, EC 2.3.1.51). Catalysed by 1-acyl-sn-glycerol-3-phosphate acyltransferase: Gromo_00202.
sn-Glycerol 3-phosphate => 1-Acyl-sn-glycerol 3-phosphate. Acyl phosphate + sn-Glycerol 3-phosphate <=> 1-Acyl-sn-glycerol 3-phosphate + Orthophosphate (R12241, EC 2.3.1.275). Catalysed by acyl phosphate:glycerol-3-phosphate acyltransferase: Gromo_00307.
CDP-diacylglycerol + Phosphatidylglycerol => Cardiolipin. Phosphatidylglycerol + CDP-diacylglycerol <=> Cardiolipin + CMP (R02030, EC 2.7.8.41). Catalysed by cardiolipin synthase (CMP-forming): Gromo_00192, Gromo_00427.

Modules complete in this genome:
Phosphatidylethanolamine (PE) biosynthesis, PA => PS => PE (M00093)
